Carbohydrate-active enzymes of one genome, by CAZy family (locus or protein name [GenBank protein]).
Glycoside Hydrolases (GH) in 35 proteins; GlycosylTransferases (GT) in 52 proteins; Polysaccharide Lyases (PL) in 1 proteins; Carbohydrate Esterases (CE) in 13 proteins; Auxiliary Activitys (AA) in 3 proteins; Carbohydrate-Binding Modules (CBM) in 15 proteins

GH1 (1): QPL81_07170 [WIG28499.1]
GH3 (1): QPL81_17010 [WIG25353.1]
GH4 (1): QPL81_27890 (CelF) [WIG27383.1]
GH8 (1): QPL81_15490 [WIG30049.1]
GH13 (5): QPL81_07990 [WIG28650.1]; QPL81_04435 [WIG28012.1]; QPL81_22140 (MalL) [WIG26320.1]; QPL81_19135 (AmyS) [WIG25747.1]; QPL81_05520 (TreC) [WIG28206.1]
GH18 (2): QPL81_20395 [WIG25988.1]; QPL81_19280 [WIG25774.1]
GH18+CBM2 (1): QPL81_04510 [WIG28027.1]
GH18+CE4+GT2 (1): QPL81_18830 [WIG30176.1]
GH23 (3): QPL81_00260 [WIG24854.1]; QPL81_20255 [WIG25961.1]; QPL81_10515 [WIG29125.1]
GH25 (4): QPL81_18910 [WIG25702.1]; QPL81_20035 [WIG25918.1]; QPL81_20245 [WIG25959.1]; QPL81_13370 [WIG29652.1]
GH73 (3): QPL81_08435 [WIG28734.1]; QPL81_01925 [WIG25083.1]; QPL81_04580 [WIG28039.1]
GH113 (1): QPL81_18055 [WIG25541.1]
GH126 (1): QPL81_27960 [WIG27396.1]
GH170 (3): QPL81_06410 [WIG28356.1]; QPL81_06555 [WIG28384.1]; QPL81_06380 [WIG28350.1]
GHnc (2): QPL81_01360 [WIG24808.1]; QPL81_11860 [WIG29371.1]
GT1 (4): QPL81_16045 [WIG25178.1]; QPL81_18245 (fragment) [WIG25579.1]; QPL81_15330 [WIG30017.1]; QPL81_12360 [WIG29464.1]
GT2 (11): QPL81_18845 [WIG25689.1]; QPL81_28040 [WIG27411.1]; QPL81_20210 [WIG25953.1]; QPL81_29015 [WIG27603.1]; QPL81_08230 [WIG28697.1]; QPL81_22935 [WIG26475.1]; QPL81_29045 [WIG27609.1]; QPL81_15085 [WIG30157.1]; QPL81_08250 [WIG30112.1]; QPL81_12715 [WIG29531.1]; QPL81_13150 [WIG29611.1]
GT2+GT2 (3): QPL81_04820 [WIG28087.1]; QPL81_04805 [WIG28084.1]; QPL81_11740 [WIG29349.1]
GT4 (10): QPL81_20215 [WIG25954.1]; QPL81_20200 [WIG25951.1]; QPL81_25825 [WIG27020.1]; QPL81_28245 [WIG27452.1]; QPL81_28210 [WIG27445.1]; QPL81_28205 [WIG27444.1]; QPL81_20195 [WIG25950.1]; QPL81_20220 [WIG25955.1]; QPL81_28980 [WIG27596.1]; QPL81_09915 (BshA) [WIG29014.1]
GT4+GT2 (1): QPL81_03885 [WIG27911.1]
GT5 (1): QPL81_26355 (GlgA) [WIG27123.1]
GT26 (1): QPL81_28975 [WIG27595.1]
GT28 (4): QPL81_23355 [WIG26551.1]; QPL81_04840 [WIG28090.1]; QPL81_21595 (MurG) [WIG26215.1]; QPL81_20530 [WIG26014.1]
GT35 (1): QPL81_26350 (GlgP) [WIG27122.1]
GT51 (6): QPL81_28755 [WIG27552.1]; QPL81_07625 [WIG28584.1]; QPL81_05085 [WIG28121.1]; QPL81_13425 [WIG29662.1]; QPL81_09510 [WIG28936.1]; QPL81_09985 [WIG29028.1]
GT102 (1): QPL81_13155 [WIG29612.1]
GT119 (5): QPL81_21600 (SpovE) [WIG26216.1]; QPL81_22875 [WIG26463.1]; QPL81_21785 [WIG26250.1]; QPL81_08225 [WIG28696.1]; QPL81_11495 [WIG29305.1]
GT122 (1): QPL81_20205 [WIG25952.1]
GTnc (1): QPL81_28215 [WIG27446.1]
PLnc (1): QPL81_28255 [WIG27454.1]
CE4 (10): QPL81_03140 (PdaB) [WIG27804.1]; QPL81_00715 [WIG24928.1]; QPL81_19755 (PdaB) [WIG25863.1]; QPL81_27865 [WIG27378.1]; QPL81_16775 [WIG25309.1]; QPL81_04715 (PdaA) [WIG28066.1]; QPL81_21070 [WIG26112.1]; QPL81_11885 [WIG29376.1]; QPL81_11085 [WIG29234.1]; QPL81_11820 [WIG29363.1]
CE9 (1): QPL81_22350 (NagA) [WIG30189.1]
CE14 (1): QPL81_09910 (Bshb1) [WIG29013.1]
AA10 (1): QPL81_16185 [WIG25205.1]
AA10+CBM5 (2): QPL81_16035 [WIG25177.1]; QPL81_14375 [WIG29837.1]
CBM34+GH13 (1): QPL81_22135 [WIG26319.1]
CBM41+CBM48+GH13 (1): QPL81_15765 (PulA) [WIG25123.1]
CBM48+GH13 (1): QPL81_26370 (GlgB) [WIG27126.1]
CBM50 (4): QPL81_24215 (ExsA) [WIG26717.1]; QPL81_24375 (SpoviD) [WIG26749.1]; QPL81_09630 [WIG28959.1]; QPL81_09665 [WIG28965.1]
CBM50+CBM50 (1): QPL81_20610 [WIG26027.1]
CBM50+CBM50+GH18 (1): QPL81_19710 [WIG25854.1]
CBM68+CBM48+GH13 (1): QPL81_25540 (PulA) [WIG30213.1]

Name of this entry: Bacillus toyonensis Cuernavaca_S4.